Organism: Streptococcus vicugnae. Proteins placed by automatic annotation (unreviewed entries).

Member: glucose-6-phosphate isomerase (EC 5.3.1.9). Genes: pgi (E0E04_06090, A0A4R5G5D4)
  alpha-D-glucose 6-phosphate = beta-D-fructose 6-phosphate [RHEA:11816]
Member: triose-phosphate isomerase (EC 5.3.1.1). Genes: tpiA (E0E04_04630, A0A4R5G5J6)
  D-glyceraldehyde 3-phosphate = dihydroxyacetone phosphate [RHEA:18585]
Member: L-serine ammonia-lyase (EC 4.3.1.17). Genes: sdaAB (E0E04_00620, A0A4V2ZCS5)
  L-serine = pyruvate + NH4(+) [RHEA:19169]

Pathway: gluconeogenesis (carbohydrate biosynthesis) in Streptococcus vicugnae.
